Methylglyoxal Metabolism in Aquabacterium parvum B6
Subsystem of EMBL GEMs Aquabacterium parvum B6, a genome-scale metabolic model of Aquabacterium parvum B6. It holds 3 reactions and 3 genes.
The model file names no subsystems; reactions are grouped by the subsystem or pathway that their identifiers have in BiGG, VMH, KEGG or MetaCyc, so a group may be only a fragment of its pathway.

1. Methylglyoxal synthase, EC 4.2.3.3
   Dihydroxyacetone phosphate → Methylglyoxal + Phosphate  (cytosol)
   Genes: none (spontaneous)

2. Lactoylglutathione lyase, EC 4.4.1.5
   Reduced glutathione + Methylglyoxal → (R)-S-Lactoylglutathione  (cytosol)
   Genes: WP_058089243.1

3. Hydroxyacylglutathione hydrolase, EC 3.1.2.6
   H2O + (R)-S-Lactoylglutathione → Reduced glutathione + H+ + D-Lactate  (cytosol)
   Genes: WP_058085948.1 or WP_058087109.1